Pathway: Integrated stress response (ISR) signaling pathway - Leptopilina boulardi
KEGG pathway lbd04156
Organism: Leptopilina boulardi (Eukaryotes > Animals > Insects > Hymenoptera)
Derived from the reference map by orthology, which does not show that the pathway is active here.
Only part of this genome's gene assignments is listed here.
Class: Cellular Processes > Cell growth and death

[Genes]
  eIF2alpha (127277496): eukaryotic translation initiation factor 2 subunit 1 [K03237]
  eIF2beta (127280875): eukaryotic translation initiation factor 2 subunit 2 [K03238]
  eIF2Balpha (127278923): translation initiation factor eIF-2B subunit alpha [K03239]
  eIF2Bepsilon (127286629): translation initiation factor eIF-2B subunit epsilon [K03240]
  eIF2Bgamma (127282458): translation initiation factor eIF-2B subunit gamma [K03241]
  eIF2Bdelta (127278552): translation initiation factor eIF-2B subunit delta [K03680]
  eIF2Bbeta (127280166): translation initiation factor eIF-2B subunit beta [K03754]
  Hsp60A (127291067): chaperonin GroEL [K04077; EC 5.6.1.7]
  127281809: heat shock protein 83-like [K04079]
  127282844: heat shock protein 83 [K04079]
  127277690: serine/threonine-protein phosphatase alpha-2 isoform [K06269; EC 3.1.3.16]
  127279761: serine/threonine-protein phosphatase PP1-beta catalytic subunit-like [K06269; EC 3.1.3.16]
  Tor (127290534): serine/threonine-protein kinase mTOR isoform X1 [K07203; EC 2.7.11.1]
  raptor (127288023): regulatory associated protein of mTOR [K07204]
  127281980: glutathione-specific gamma-glutamylcyclotransferase [K07232; EC 4.3.2.7]
  Lst8 (127281689): target of rapamycin complex subunit LST8 [K08266]
  Atg8a (127278994): gamma-aminobutyric acid receptor-associated protein [K08341]
  Lon (127290389): ATP-dependent Lon protease [K08675; EC 3.4.21.53]
  Hsc70-3 (127285157): endoplasmic reticulum chaperone BiP [K09490; EC 5.6.1.10]
  127287944: eukaryotic translation initiation factor 2-alpha kinase 1-like isoform X1 [K16194; EC 2.7.11.1]
  Gcn2 (127281372): eIF-2-alpha kinase GCN2 [K16196; EC 2.7.11.1]
  127281853: growth factor receptor-bound protein 10 [K20064]
  Tti1 (127290428): TELO2-interacting protein 1 homolog [K20403]
  Chchd2 (127283740): coiled-coil-helix-coiled-coil-helix domain-containing protein 10, mitochondrial [K22758]
  127287373: metalloendopeptidase OMA1, mitochondrial [K23010; EC 3.4.24.-]
